Fatty acid beta-oxidation in Mycobacterium haemophilum

Class: Lipid metabolism. Proteins placed by automatic annotation (unreviewed entries).

Member: 3-hydroxyacyl-CoA dehydrogenase (EC 1.1.1.35). Genes: ABH38_03750 (A0A0I9URS3)
  a (3S)-3-hydroxyacyl-CoA + NAD(+) = a 3-oxoacyl-CoA + NADH + H(+) [RHEA:22432]
Other members. Genes: ABH38_13195 (A0A0I9UGR9)
